Lipopolysaccharide biosynthesis in Thalassobaculum litoreum DSM 18839

Class: Bacterial outer membrane biogenesis. Proteins placed by automatic annotation (unreviewed entries).

Member: 3-deoxy-8-phosphooctulonate synthase (EC 2.5.1.55). Genes: kdsA (SAMN05660686_00298, A0A8G2EWS9)
  D-arabinose 5-phosphate + phosphoenolpyruvate + H2O = 3-deoxy-alpha-D-manno-2-octulosonate-8-phosphate + phosphate [RHEA:14053]
